Organism: Arachis ipaensis

Inferred computationally, by protein orthology, from the curated rice pathway; names of forms and residue numbers follow that pathway's proteins.

Steps (the source gives no order; links and order are inferred where one step's product is used by another):

(1) peptidyl-prolyl cis/trans isomerization of OsIAA11
Inputs: Homologues of OsIAA11
Outputs: Homologues of OsIAA11
Compartment: nucleoplasm
Catalyst: CYP2:IAA11, peptidyl-prolyl cis-trans isomerase activity (EC 5.2.1.8)
Where:
  Homologues of OsIAA11 = any of Araip.1ML5Q, Araip.RND4F, Araip.EP9BN, Araip.E1L72
  CYP2:IAA11 = complex of Ghost homologue of CYP2, Homologues of OsIAA11
Leads to: step 2

(2) Interaction of cis-trans OsIAA11 conformer with the TIR1
Inputs: IAA + Homologues of OsIAA11 + Homologues of TIR1
Outputs: TIR1:IAA:cis-trans OsIAA11
Compartment: nucleoplasm
Where:
  IAA = indole-3-acetic acid
  Homologues of TIR1 = any of Araip.GEB4W, Araip.774UX, Araip.S1Y13, Araip.Y1FMZ, Araip.0E25I
  TIR1:IAA:cis-trans OsIAA11 = complex of Homologues of TIR1, Homologues of OsIAA11, IAA
Leads to: step 3

(3) Ubiquitination and degradation of cis-trans OsIAA11 conformer
Inputs: TIR1:IAA:cis-trans OsIAA11
Compartment: nucleoplasm

Members (9): Araip.0E25I, Araip.1ML5Q, Araip.774UX, Araip.E1L72, Araip.EP9BN, Araip.GEB4W, Araip.RND4F, Araip.S1Y13, Araip.Y1FMZ

Name of the pathway: Lateral root initiation
Plant Reactome R-AIP-9030557; GO: lateral root development (GO:0048527)

Part of: Lateral root development